One subsystem of EMBL GEMs Salimicrobium flavidum DSM 23127, a genome-scale metabolic model of Salimicrobium flavidum DSM 23127: 4 reactions and 1 gene.
The model file names no subsystems; reactions are grouped by the subsystem or pathway that their identifiers have in BiGG, VMH, KEGG or MetaCyc, so a group may be only a fragment of its pathway.

1. FMNH2 dependent monooxygenase
   Reduced FMN + O2 + Taurine -> Aminoacetaldehyde + FMN + H+ + H2O + Sulfite  (cytosol)

2. Aminoacetaldehyde oxidation
   Aminoacetaldehyde + H2O + NAD+ -> Glycine + 2 H+ + NADH  (cytosol)
   Genes: WP_076557095.1

3. Sulfite reductase (NADPH2), EC 1.8.1.2
   5 H+ + 3 NADPH + Sulfite -> 3 H2O + Hydrogen sulfide + 3 NADP+  (cytosol)

4. Metanesulfonate reductase  NADPH2, EC 1.8.2.2
   3 H2O + 3 NADP+ + Methanethiol <-> 4 H+ + Methanesulfonate + 3 NADPH  (cytosol)

Subsystem: Sulfur metabolism